FAD biosynthesis in Zeimonas arvi

Class: Cofactor biosynthesis. Proteins placed by automatic annotation (unreviewed entries).

Sub-pathway: FAD from FMN
Step 1 of 1: FAD synthase (EC 2.7.7.2); riboflavin kinase (EC 2.7.1.26). Genes: FHP08_09135 (A0A5C8NYA4)
  FMN + ATP + H(+) = FAD + diphosphate [RHEA:17237]
  riboflavin + ATP = FMN + ADP + H(+) [RHEA:14357]
